One subsystem of EMBL GEMs Methylovulum psychrotolerans HV10 M2, a genome-scale metabolic model of Methylovulum psychrotolerans HV10 M2: 6 reactions and 2 genes.
The model file names no subsystems; reactions are grouped by the subsystem or pathway that their identifiers have in BiGG, VMH, KEGG or MetaCyc, so a group may be only a fragment of its pathway.

reaction | equation | compartment | EC | gene rule | PMID
FMN dependent monooxygenase  ethanesulfonate | O2 + Ethanesulfonate + Flavin mononucleotide reduced → Acetaldehyde + FMN + H+ + H2O + Sulfite | cytosol | - | WP_088619468.1 | -
Sulfite reductase  NADPH2 | 4 H+ + 3 NADPH + Sulfite → 3 H2O + Hydrogen sulfide + 3 NADP+ | cytosol | 1.8.1.2 | WP_088620407.1 | -
FmnRD dependent monooxygenase  methanesulfonate | Methanesulfonate + O2 + Flavin mononucleotide reduced → Formaldehyde + FMN + H+ + H2O + Sulfite | cytosol | - | WP_088619468.1 | -
FMN dependent monooxygenase  taurine | O2 + Taurine + Flavin mononucleotide reduced → FMN + H+ + H2O + Sulfite + Aminoacetaldehyde | cytosol | - | WP_088619468.1 | -
FMN dependent monooxygenase  sulfoacetate | O2 + Flavin mononucleotide reduced + Sulfoacetate → FMN + Glyoxylate + H+ + H2O + Sulfite | cytosol | - | WP_088619468.1 | -
FMN dependent monooxygenase  isethionate | O2 + Flavin mononucleotide reduced + Isethionate → FMN + Glycolaldehyde + H+ + H2O + Sulfite | cytosol | - | WP_088619468.1 | -

Subsystem: Phosphate and sulfur